Pyruvate fermentation to lactate in Atribacter laminatus

Class: Fermentation. Proteins placed by automatic annotation (unreviewed entries).

Sub-pathway: (S)-lactate from pyruvate
Step 1 of 1: L-lactate dehydrogenase (EC 1.1.1.27). Genes: ldh (RT761_01681, A0A7T1F3K7)
  (S)-lactate + NAD(+) = pyruvate + NADH + H(+) [RHEA:23444]
